coumarin biosynthesis (via 2-coumarate)

Organism: Zea mays HP301
Source: MaizeGDB_E2P2_HP301 E2P2 pathway table (computationally predicted pathway/genome database)

Identifier: PWY-5176
Pathway class: Coumarins Biosynthesis
Linked pathways: trans-cinnamate -> phenylpropanoid biosynthesis, initial reactions
Evidence in the reference record: experimental
References: PMID 15579073, 16472213, 15579072, 4153528, 13917373, 16661155, 14458750, 13753452, 5921806, 16656000, 5836500, 16662108, 13673026

Summary (from the reference record of this pathway):
ARACYC The presence of this pathway in Arabidopsis has been inferred based on the observation of o- and p-coumarate in Arabidopsis metabolite profilies (Sumner, personal communication). METACYC General background: A widespread group of phenolics in plants termed coumarins constitute lactones of phenylpropanoids with a 2H-benzopyran-2-one nucleus. At least 1000 natural occurring coumarins, among them about 300 simple coumarins have been found in many families of higher plants with an especially high number of structural variations encountered in the Apiaceae. The biosynthesis of the simplest member described in this pathway, i.e. coumarin represents both the specific compound and serves as an eponym of the entire compound class. Coumarin belongs to the most common coumarins in plants. The numerous pharmacological and physiological effects of coumarin and its more complex derivatives such as the furanocoumarins and prenylated coumarins have drawn significant interest of researchers across different scientific areas. Coumarins are known to exhibit anti-inflammatory as well as antioxidant activities and often serve as model compounds for synthetic drugs [PMID 15579073] [PMID 16472213]. Moreover, extensive research into their pharmacological and therapeutic properties for many years has resulted in the acknowledgment of their therapeutic role in the treatment of cancer [PMID 15579072]. About the pathway: In contrast to most of the coumarins, which are biosynthesized through 4-coumaric acid and umbelliferone, the formation of coumarin occurs via 2-coumaric acid [PMID 4153528]. In general phenylalanine and trans-cinnamic acid are considered the precursor for the coumarin biosynthesis but Stoker [PMID 13917373] also reported the formation of coumarin from cis-cinnamic acid. Although free coumarin is found in small amounts in plants their β-glucoside(s) is the predominant accumulating compound. The corresponding glucosyltransferase has been partially purified from and characterized in Melilotus alba [PMID 16661155]. Interestingly, the formed trans-2-coumarate β-D-glucoside was not accepted as substrate for the subsequent β-glucosidase reaction. The enzyme only catalyzed the cis-isomer, i.e. coumarinic acid β-D-glucoside (also referred to as bound coumarin - [PMID 14458750]) forming coumarinate [PMID 13753452]. The way the isomerization occurs is not entirely resolved. While there is strong evidence that the trans-cis isomerization occurs spontaneously by means of UV-light [PMID 5921806] [PMID 16656000] the existence of a light-induced isomerase enzyme system has not been ruled out. Stoker [PMID 5836500] presented evidence for the involvement of an isomerase system in this process and found that plants kept in daylight or in the dark did not significantly differ with regard to the amount of coumarin. The last step of the pathway is the spontaneous lactonization of coumarinate forming coumarin. The typical 'hay' smell of coumarin is only found when plants are wounded. It has been established that the glucosylated coumarins accumulate in the vacuole while the β-glucosidase is located to the extraplasmatic space [PMID 16662108]. Hence, the physical contact of the enzyme and its substrate (coumarin glucosides) only occurs after the breakup of the cell and its organelles. Coumarin itself is not a dead end product but is rather readily further metabolized [PMID 13673026].

Reaction steps:
1. H+ + trans-cinnamate + dioxygen + NADPH => H2O + NADP+ + 2-coumarate (EC 1.14.13.14; TRANS-CINNAMATE-2-MONOOXYGENASE-RXN)
   no enzyme is linked to this step in the database
2. UDP-α-D-glucose + 2-coumarate => H+ + trans-β-D-glucosyl-2-hydroxycinnamate + UDP (EC 2.4.1.114; 2.4.1.114-RXN)
   enzyme: 2-coumarate O-beta-glucosyltransferase, encoded by Zm00027ab057370, Zm00027ab161010, Zm00027ab357790, Zm00027ab405520
3. trans-β-D-glucosyl-2-hydroxycinnamate => cis-β-D-glucosyl-2-hydroxycinnamate (EC 5.2.1; RXN-8035)
   no enzyme is linked to this step in the database
4. cis-β-D-glucosyl-2-hydroxycinnamate + H2O => coumarinate + D-glucopyranose (EC 3.2.1.21; RXN-8036)
   enzyme: beta-glucosidase, encoded by Zm00027ab008980, Zm00027ab038770, Zm00027ab054690, Zm00027ab054700, Zm00027ab054710, Zm00027ab077680, Zm00027ab077690, Zm00027ab080030, Zm00027ab080040, Zm00027ab080050, Zm00027ab095470, Zm00027ab116690, Zm00027ab135290, Zm00027ab135310, Zm00027ab140030, Zm00027ab140040, Zm00027ab146330, Zm00027ab151900, Zm00027ab188720, Zm00027ab229490, Zm00027ab230140, Zm00027ab237400, Zm00027ab290760, Zm00027ab322840, Zm00027ab334390, Zm00027ab339390, Zm00027ab370640, Zm00027ab388760, Zm00027ab398050, Zm00027ab405410, Zm00027ab417360, Zm00027ab417400, Zm00027ab417780, Zm00027ab425240, Zm00027ab433070, Zm00027ab433080
5. H+ + coumarinate => coumarin + H2O (RXN-8037; spontaneous)

Genes (40): Zm00027ab057370, Zm00027ab161010, Zm00027ab357790, Zm00027ab405520, Zm00027ab008980, Zm00027ab038770, Zm00027ab054690, Zm00027ab054700, Zm00027ab054710, Zm00027ab077680, Zm00027ab077690, Zm00027ab080030, Zm00027ab080040, Zm00027ab080050, Zm00027ab095470, Zm00027ab116690, Zm00027ab135290, Zm00027ab135310, Zm00027ab140030, Zm00027ab140040, Zm00027ab146330, Zm00027ab151900, Zm00027ab188720, Zm00027ab229490, Zm00027ab230140, Zm00027ab237400, Zm00027ab290760, Zm00027ab322840, Zm00027ab334390, Zm00027ab339390, Zm00027ab370640, Zm00027ab388760, Zm00027ab398050, Zm00027ab405410, Zm00027ab417360, Zm00027ab417400, Zm00027ab417780, Zm00027ab425240, Zm00027ab433070, Zm00027ab433080
